UMP biosynthesis via de novo pathway in Tatumella morbirosei

Class: Pyrimidine metabolism. Proteins placed by automatic annotation (unreviewed entries).

Sub-pathway: (S)-dihydroorotate from bicarbonate
Step 1 of 3: carbamoyl-phosphate synthase (glutamine-hydrolyzing) (EC 6.3.5.5); glutaminase (EC 3.5.1.2). Genes: carA (HA49_19315, A0A095T1K8)
  hydrogencarbonate + L-glutamine + 2 ATP + H2O = carbamoyl phosphate + L-glutamate + 2 ADP + phosphate + 2 H(+) [RHEA:18633]
  L-glutamine + H2O = L-glutamate + NH4(+) [RHEA:15889]
Step 1 of 3: carbamoyl-phosphate synthase (glutamine-hydrolyzing) (EC 6.3.5.5); carbamoyl-phosphate synthase (ammonia) (EC 6.3.4.16). Genes: carB (HA49_19310, A0A095T110)
  hydrogencarbonate + L-glutamine + 2 ATP + H2O = carbamoyl phosphate + L-glutamate + 2 ADP + phosphate + 2 H(+) [RHEA:18633]
  hydrogencarbonate + NH4(+) + 2 ATP = carbamoyl phosphate + 2 ADP + phosphate + 2 H(+) [RHEA:18029]
Step 2 of 3: aspartate carbamoyltransferase (EC 2.1.3.2). Genes: pyrB (HA49_03835, A0A095TJD9)
  carbamoyl phosphate + L-aspartate = N-carbamoyl-L-aspartate + phosphate + H(+) [RHEA:20013]
Step 3 of 3: dihydroorotase (EC 3.5.2.3). Genes: pyrC (HA49_10420, A0A095T9V2)
  (S)-dihydroorotate + H2O = N-carbamoyl-L-aspartate + H(+) [RHEA:24296]

Sub-pathway: orotate from (S)-dihydroorotate (quinone route)
Step 1 of 1: dihydroorotate dehydrogenase (quinone) (EC 1.3.5.2). Genes: pyrD (HA49_09975, A0A095VG27)
  (S)-dihydroorotate + a quinone = orotate + a quinol [RHEA:30187]

Sub-pathway: UMP from orotate
Step 1 of 2: orotate phosphoribosyltransferase (EC 2.4.2.10). Genes: pyrE (HA49_01515, A0A095TSZ4)
  orotidine 5'-phosphate + diphosphate = orotate + 5-phospho-alpha-D-ribose 1-diphosphate [RHEA:10380]
Step 2 of 2: orotidine-5'-phosphate decarboxylase (EC 4.1.1.23). Genes: pyrF (HA49_13015, A0A095T8V8)
  orotidine 5'-phosphate + H(+) = UMP + CO2 [RHEA:11596]
